Butanoate metabolism - Anaeromyxobacter dehalogenans 2CP-1
KEGG pathway acp00650
Organism: Anaeromyxobacter dehalogenans 2CP-1 (Prokaryotes > Bacteria > Myxococcota > Anaeromyxobacter)
Genes are placed on KEGG's reference pathway by orthology. The organism may not use every step.
Class: Metabolism > Carbohydrate metabolism

[Ketone body biosynthesis, acetyl-CoA => acetoacetate/3-hydroxybutyrate/acetone (module M00088, partly present)]
Step 1: Acetyl-CoA <=> Acetoacetyl-CoA. 2 Acetyl-CoA <=> CoA + Acetoacetyl-CoA (R00238, EC 2.3.1.9). Catalysed by acetyl-CoA C-acetyltransferase: A2cp1_1594.
Step 2: Acetoacetyl-CoA + Acetyl-CoA => (S)-3-Hydroxy-3-methylglutaryl-CoA. Reaction R01978. No gene is listed for this step.
Step 3: (S)-3-Hydroxy-3-methylglutaryl-CoA => Acetoacetate + Acetyl-CoA. (S)-3-Hydroxy-3-methylglutaryl-CoA <=> Acetyl-CoA + Acetoacetate (R01360, EC 4.1.3.4). Catalysed by hydroxymethylglutaryl-CoA lyase: A2cp1_2302.
Step 4: Acetoacetate <=> (R)-3-Hydroxybutanoate. (R)-3-Hydroxybutanoate + NAD+ <=> Acetoacetate + NADH + H+ (R01361, EC 1.1.1.30). Catalysed by 3-hydroxybutyrate dehydrogenase: A2cp1_1817.
Step 5: From the product of step 3: Acetoacetate => Acetone. Reaction R01366. No gene is listed for this step.

[Further reactions]
  Succinate semialdehyde => Succinate. Succinate semialdehyde + NAD+ + H2O <=> Succinate + NADH + H+ (R00713, EC 1.2.1.16). Catalysed by succinate-semialdehyde dehydrogenase / glutarate-semialdehyde dehydrogenase: A2cp1_3223.
  Succinate semialdehyde => Succinate. Succinate semialdehyde + NADP+ + H2O <=> Succinate + NADPH + H+ (R00714, EC 1.2.1.16, 1.2.1.79). Catalysed by succinate-semialdehyde dehydrogenase / glutarate-semialdehyde dehydrogenase: A2cp1_3223.
  Acetoacetate <=> Acetoacetyl-CoA. Succinyl-CoA + Acetoacetate <=> Succinate + Acetoacetyl-CoA (R00410, EC 2.8.3.5). Catalysed by 3-oxoacid CoA-transferase subunit A: A2cp1_1595; 3-oxoacid CoA-transferase subunit B: A2cp1_1596.
  Succinate <=> Fumarate. Quinone + Succinate <=> Hydroquinone + Fumarate (R02164, EC 1.3.5.1). Catalysed by succinate dehydrogenase flavoprotein subunit: A2cp1_2818, A2cp1_3126; succinate dehydrogenase iron-sulfur subunit: A2cp1_2819, A2cp1_3125; succinate dehydrogenase cytochrome b subunit: A2cp1_2817, A2cp1_3127.
  Pyruvate => (S)-2-Acetolactate. (S)-2-Acetolactate + CO2 <=> 2 Pyruvate (R00226, EC 2.2.1.6). Catalysed by acetolactate synthase I/II/III large subunit: A2cp1_1985; acetolactate synthase I/III small subunit: A2cp1_1986.
  (R)-Acetoin <=> (R,R)-Butane-2,3-diol. (R,R)-Butane-2,3-diol + NAD+ <=> (R)-Acetoin + NADH + H+ (R02946, EC 1.1.1.4). Catalysed by meso-butanediol dehydrogenase / (S,S)-butanediol dehydrogenase / diacetyl reductase: A2cp1_3887.
  Diacetyl => (R)-Acetoin. (R)-Acetoin + NAD+ <=> Diacetyl + NADH + H+ (R02855, EC 1.1.1.303). Catalysed by meso-butanediol dehydrogenase / (S,S)-butanediol dehydrogenase / diacetyl reductase: A2cp1_3887.
  Diacetyl => (S)-Acetoin. Diacetyl + NADH + H+ <=> (S)-Acetoin + NAD+ (R09078, EC 1.1.1.304). Catalysed by meso-butanediol dehydrogenase / (S,S)-butanediol dehydrogenase / diacetyl reductase: A2cp1_3887.
  (S)-Acetoin <=> (S,S)-Butane-2,3-diol. (S,S)-Butane-2,3-diol + NAD+ <=> (S)-Acetoin + NADH + H+ (R03707, EC 1.1.1.76). Catalysed by meso-butanediol dehydrogenase / (S,S)-butanediol dehydrogenase / diacetyl reductase: A2cp1_3887.
  Pyruvate => Acetyl-CoA. 2 Reduced ferredoxin + Acetyl-CoA + CO2 + 2 H+ <=> 2 Oxidized ferredoxin + Pyruvate + CoA (R01196, EC 1.2.7.1, 1.2.7.11). Catalysed by 2-oxoglutarate/2-oxoacid ferredoxin oxidoreductase subunit alpha: A2cp1_2001, A2cp1_2004, A2cp1_3213; 2-oxoglutarate/2-oxoacid ferredoxin oxidoreductase subunit beta: A2cp1_2002, A2cp1_2005, A2cp1_3212; pyruvate-ferredoxin/flavodoxin oxidoreductase: A2cp1_0241.
  Butanoyl-CoA <=> Butanoylphosphate. Butanoyl-CoA + Orthophosphate <=> CoA + Butanoylphosphate (R01174, EC 2.3.1.19). Catalysed by phosphate butyryltransferase: A2cp1_0057.
  Butanoyl-CoA => Crotonoyl-CoA. Butanoyl-CoA + FAD <=> FADH2 + Crotonoyl-CoA (R01175, EC 1.3.8.1). Catalysed by butyryl-CoA dehydrogenase: A2cp1_2281.
  Butanoic acid <=> Butanoylphosphate. ATP + Butanoic acid <=> ADP + Butanoylphosphate (R01688, EC 2.7.2.7). Catalysed by butyrate kinase: A2cp1_0058.
  Crotonoyl-CoA <=> (S)-3-Hydroxybutanoyl-CoA. (S)-3-Hydroxybutanoyl-CoA <=> Crotonoyl-CoA + H2O (R03026, EC 4.2.1.150, 4.2.1.17). Catalysed by short-chain-enoyl-CoA hydratase: A2cp1_2280, A2cp1_3883; 3-hydroxyacyl-CoA dehydrogenase / enoyl-CoA hydratase / 3-hydroxybutyryl-CoA epimerase: A2cp1_0437.
  (S)-3-Hydroxybutanoyl-CoA <=> Acetoacetyl-CoA. (S)-3-Hydroxybutanoyl-CoA + NAD+ <=> Acetoacetyl-CoA + NADH + H+ (R01975, EC 1.1.1.35). Catalysed by 3-hydroxyacyl-CoA dehydrogenase / enoyl-CoA hydratase / 3-hydroxybutyryl-CoA epimerase: A2cp1_0437; 3-hydroxyacyl-CoA dehydrogenase: A2cp1_0388.
  (S)-3-Hydroxybutanoyl-CoA <=> Acetoacetyl-CoA. (S)-3-Hydroxybutanoyl-CoA + NADP+ <=> Acetoacetyl-CoA + NADPH + H+ (R01976, EC 1.1.1.157). Catalysed by 3-hydroxybutyryl-CoA dehydrogenase: A2cp1_2279.
  (S)-3-Hydroxybutanoyl-CoA <=> (R)-3-Hydroxybutanoyl-CoA (R03276, EC 5.1.2.3). Catalysed by 3-hydroxyacyl-CoA dehydrogenase / enoyl-CoA hydratase / 3-hydroxybutyryl-CoA epimerase: A2cp1_0437.
  (R)-3-Hydroxybutanoyl-CoA <=> Crotonoyl-CoA. (R)-3-Hydroxybutanoyl-CoA <=> Crotonoyl-CoA + H2O (R03027, EC 4.2.1.55). Catalysed by 3-hydroxybutyryl-CoA dehydratase: A2cp1_2872.
  Succinyl-CoA <=> Succinate. Succinyl-CoA + Acetate <=> Acetyl-CoA + Succinate (R10343, EC 2.8.3.18). Catalysed by succinyl-CoA:acetate CoA-transferase: A2cp1_2668.
  meso-2,3-Butanediol <=> (R)-Acetoin. meso-2,3-Butanediol + NAD+ <=> (R)-Acetoin + NADH + H+ (R10505, EC 1.1.1.-). Catalysed by meso-butanediol dehydrogenase / (S,S)-butanediol dehydrogenase / diacetyl reductase: A2cp1_3887.
